Cellular respiration > oxidative phosphorylation > cytochrome c oxidase complex > core components
Oryza brachyantha, MapMan bin assignment (PLAZA 5.0)

Identifier: 2.4.5.1
Parent bin: Cellular respiration > oxidative phosphorylation > cytochrome c oxidase complex
Child terms with annotated genes: Cellular respiration > oxidative phosphorylation > cytochrome c oxidase complex > core components > component COX5b (2); Cellular respiration > oxidative phosphorylation > cytochrome c oxidase complex > core components > component COX5c (1); Cellular respiration > oxidative phosphorylation > cytochrome c oxidase complex > core components > component COX6a (1); Cellular respiration > oxidative phosphorylation > cytochrome c oxidase complex > core components > component COX6b (4)

Cellular respiration > oxidative phosphorylation > cytochrome c oxidase complex > core components > component COX5b (2):
OB06G12540, OB01G31980

Cellular respiration > oxidative phosphorylation > cytochrome c oxidase complex > core components > component COX5c (1):
OB12G22630

Cellular respiration > oxidative phosphorylation > cytochrome c oxidase complex > core components > component COX6a (1):
OB03G42700

Cellular respiration > oxidative phosphorylation > cytochrome c oxidase complex > core components > component COX6b (4):
OB02G42320, OB04G24730, LOC102713654, OB03G29210
